Organism: Anopheles darlingi. Proteins placed by automatic annotation (unreviewed entries).

Sub-pathway: (R)-mevalonate from acetyl-CoA
Step 2 of 3: hydroxymethylglutaryl-CoA synthase (EC 2.3.3.10). Genes: ADAC009165 (W5J493)
  acetoacetyl-CoA + acetyl-CoA + H2O = (3S)-3-hydroxy-3-methylglutaryl-CoA + CoA + H(+) [RHEA:10188]
Step 3 of 3: hydroxymethylglutaryl-CoA reductase (NADPH) (EC 1.1.1.34). Genes: ADAC001861 (W5JUA9)
  (R)-mevalonate + 2 NADP(+) + CoA = (3S)-3-hydroxy-3-methylglutaryl-CoA + 2 NADPH + 2 H(+) [RHEA:15989]

Pathway: (R)-mevalonate biosynthesis (metabolic intermediate biosynthesis) in Anopheles darlingi.
